Citrate cycle (TCA cycle) - Palaeococcus pacificus
KEGG pathway ppac00020
Organism: Palaeococcus pacificus (Prokaryotes > Archaea > Methanobacteriota > Palaeococcus)
Projected from a reference pathway through KEGG orthologs, so not all of it need apply to this organism.
Class: Metabolism > Carbohydrate metabolism

The citrate cycle (TCA cycle, Krebs cycle) is an important aerobic pathway for the final steps of the oxidation of carbohydrates and fatty acids. The cycle starts with acetyl-CoA, the activated form of acetate, derived from glycolysis and pyruvate oxidation for carbohydrates and from beta oxidation of fatty acids. The two-carbon acetyl group in acetyl-CoA is transferred to the four-carbon compound of oxaloacetate to form the six-carbon compound of citrate. In a series of reactions two carbons in citrate are oxidized to CO2 and the reaction pathway supplies NADH for use in the oxidative phosphorylation and other metabolic processes. The pathway also supplies important precursor metabolites including 2-oxoglutarate. At the end of the cycle the remaining four-carbon part is transformed back to oxaloacetate. According to the genome sequence data, many organisms seem to lack genes for the full cycle, but contain genes for specific segments.

Reactions:
* 2-Oxoglutarate <=> Succinyl-CoA. 2 Reduced ferredoxin + Succinyl-CoA + CO2 + 2 H+ <=> 2 Oxidized ferredoxin + 2-Oxoglutarate + CoA (R01197, EC 1.2.7.11, 1.2.7.3). Catalysed by 2-oxoglutarate/2-oxoacid ferredoxin oxidoreductase subunit alpha: PAP_03305, PAP_05650, PAP_05665; 2-oxoglutarate/2-oxoacid ferredoxin oxidoreductase subunit beta: PAP_03310, PAP_05655, PAP_05670; 2-oxoglutarate ferredoxin oxidoreductase subunit delta: PAP_05645; 2-oxoglutarate ferredoxin oxidoreductase subunit gamma: PAP_05660, PAP_05675.
* Fumarate <=> (S)-Malate. (S)-Malate <=> Fumarate + H2O (R01082, EC 4.2.1.2). Catalysed by fumarate hydratase subunit alpha: PAP_05865; fumarate hydratase subunit beta: PAP_05860.
* Pyruvate <=> Acetyl-CoA. 2 Reduced ferredoxin + Acetyl-CoA + CO2 + 2 H+ <=> 2 Oxidized ferredoxin + Pyruvate + CoA (R01196, EC 1.2.7.1, 1.2.7.11). Catalysed by pyruvate ferredoxin oxidoreductase alpha subunit: porA (PAP_04325); pyruvate ferredoxin oxidoreductase beta subunit: PAP_04330; pyruvate ferredoxin oxidoreductase delta subunit: porD (PAP_04320); 2-oxoglutarate/2-oxoacid ferredoxin oxidoreductase subunit alpha: PAP_03305, PAP_05650, PAP_05665; 2-oxoglutarate/2-oxoacid ferredoxin oxidoreductase subunit beta: PAP_03310, PAP_05655, PAP_05670; 2-oxoisovalerate/pyruvate ferredoxin oxidoreductase gamma subunit: PAP_04300.
* Oxaloacetate => Phosphoenolpyruvate. GTP + Oxaloacetate <=> GDP + Phosphoenolpyruvate + CO2 (R00431, EC 4.1.1.32). Catalysed by phosphoenolpyruvate carboxykinase (GTP): PAP_02550.
* Oxaloacetate => Phosphoenolpyruvate. ITP + Oxaloacetate <=> IDP + Phosphoenolpyruvate + CO2 (R00726, EC 4.1.1.32). Catalysed by phosphoenolpyruvate carboxykinase (GTP): PAP_02550.
* Pyruvate => Oxaloacetate. ATP + Pyruvate + HCO3- <=> ADP + Orthophosphate + Oxaloacetate (R00344, EC 6.4.1.1). Catalysed by pyruvate carboxylase subunit B: PAP_03770.

Modules complete in this genome:
* Gluconeogenesis, oxaloacetate => fructose-6P (M00003)
* Pyruvate oxidation, pyruvate => acetyl-CoA (M00307)
